A KEGG organism pathway
Organism: Paenibacillus baekrokdamisoli (Prokaryotes > Bacteria > Bacilli > Paenibacillus)
Derived from the reference map by orthology, which does not show that the pathway is active here.

Reaction sequence 1 (genes listed for only part of it)
(1) Acetyl-CoA + Oxaloacetate <=> Citrate. Citrate + CoA <=> Acetyl-CoA + H2O + Oxaloacetate (R00351, EC 2.3.3.1). Catalysed by citrate synthase: citZ (Back11_28210).
(2) Citrate <=> cis-Aconitate. Citrate <=> cis-Aconitate + H2O (R01325, EC 4.2.1.3). Catalysed by aconitate hydratase: citB (Back11_40330).
(3) cis-Aconitate <=> Isocitrate. Isocitrate <=> cis-Aconitate + H2O (R01900, EC 4.2.1.3). Catalysed by aconitate hydratase: citB.
(4) Isocitrate => Glyoxylate. Reaction R00479. No gene is listed for this step.
(5) Acetyl-CoA + Glyoxylate => (S)-Malate. Reaction R00472 or R00473 then R10612. No gene is listed for this step.
(6) (S)-Malate <=> Oxaloacetate. (S)-Malate + NAD+ <=> Oxaloacetate + NADH + H+ (R00342, EC 1.1.1.37). Catalysed by malate dehydrogenase: mdh (Back11_28190).

Further reactions
* Acetyl-CoA => Acetoacetyl-CoA. 2 Acetyl-CoA <=> CoA + Acetoacetyl-CoA (R00238, EC 2.3.1.9). Catalysed by acetyl-CoA C-acetyltransferase: Back11_30830, atoB (Back11_35800).
* 2-Phosphoglycolate => Glycolate. 2-Phosphoglycolate + H2O <=> Glycolate + Orthophosphate (R01334, EC 3.1.3.18). Catalysed by phosphoglycolate phosphatase: Back11_08480, pfs (Back11_28440), Back11_33460, Back11_33990.
* Glycolate + Oxygen <=> Glyoxylate + Hydrogen peroxide (R00475, EC 1.1.3.15). Catalysed by glycolate dehydrogenase FAD-linked subunit: glcD (Back11_60930); glycolate dehydrogenase iron-sulfur subunit: glcF (Back11_60940).
* Hydrogen peroxide => Oxygen. 2 Hydrogen peroxide <=> Oxygen + 2 H2O (R00009, EC 1.11.1.6). Catalysed by catalase: Back11_01640, katA (Back11_14260).
* Glycine => L-Serine. 5,10-Methylenetetrahydrofolate + Glycine + H2O <=> Tetrahydrofolate + L-Serine (R00945, EC 2.1.2.1). Catalysed by glycine hydroxymethyltransferase: glyA (Back11_51840).
* Hydroxypyruvate => D-Glycerate. D-Glycerate + NAD+ <=> Hydroxypyruvate + NADH + H+ (R01388, EC 1.1.1.29). Catalysed by glycerate dehydrogenase: hprA (Back11_22730).
* Glycine => Ammonia. Glycine + Tetrahydrofolate + NAD+ <=> 5,10-Methylenetetrahydrofolate + Ammonia + CO2 + NADH + H+ (R01221, EC 1.4.1.27). Catalysed by glycine cleavage system P protein (glycine dehydrogenase) subunit 1: Back11_37540; glycine cleavage system P protein (glycine dehydrogenase) subunit 2: Back11_37530; dihydrolipoyl dehydrogenase: pdhD_1 (Back11_03250), pdhD_2 (Back11_12630), bfmBC_1 (Back11_24230), bfmBC_2 (Back11_55870).
* Oxalate => Formate. Oxalate <=> Formate + CO2 (R00522, EC 4.1.1.2). Catalysed by oxalate decarboxylase: Back11_08740.
* Glycolate => Glyoxylate. Glycolate + Acceptor <=> Glyoxylate + Reduced acceptor (R00476, EC 1.1.99.14). Catalysed by glycolate dehydrogenase FAD-linked subunit: glcD; glycolate dehydrogenase iron-sulfur subunit: glcF.
* Glycolate <=> Glyoxylate. Glycolate + NAD+ <=> Glyoxylate + NADH + H+ (R00717, EC 1.1.1.29). Catalysed by glycerate dehydrogenase: hprA.
* L-Glutamate => L-Glutamine. ATP + L-Glutamate + Ammonia <=> ADP + Orthophosphate + L-Glutamine (R00253, EC 6.3.1.2). Catalysed by glutamine synthetase: glnA_1 (Back11_11320), glnA_2 (Back11_29400).
* Hydroxypyruvate <=> 2-Hydroxy-3-oxopropanoate (R01394, EC 5.3.1.22). Catalysed by hydroxypyruvate isomerase: Back11_33860.
* D-Glycerate => 2-Phospho-D-glycerate. D-Glycerate + ATP <=> 2-Phospho-D-glycerate + ADP (R08572, EC 2.7.1.165). Catalysed by glycerate 2-kinase: glxK (Back11_58550).
* Acetate => Acetyl-CoA. ATP + Acetate + CoA <=> AMP + Diphosphate + Acetyl-CoA (R00235, EC 6.2.1.1). Catalysed by acetyl-CoA synthetase: acsA (Back11_09580).
* 4-Hydroxy-2-oxoglutarate <=> Pyruvate + Glyoxylate (R00470, EC 4.1.3.42). Catalysed by 2-dehydro-3-deoxyphosphogluconate aldolase / (4S)-4-hydroxy-2-oxoglutarate aldolase: Back11_32310.
* N-Formylderivatives => Formate. 10-Formyltetrahydrofolate + H2O <=> Formate + Tetrahydrofolate (R00944, EC 3.5.1.10). Catalysed by formyltetrahydrofolate deformylase: purU (Back11_61270).

This pathway is Glyoxylate and dicarboxylate metabolism - Paenibacillus baekrokdamisoli.
KEGG pathway pbk00630
Class: Metabolism > Carbohydrate metabolism
